Lysine biosynthesis - Chromohalobacter canadensis
KEGG pathway ccag00300
Organism: Chromohalobacter canadensis (Prokaryotes > Bacteria > other Gammaproteobacteria > Chromohalobacter)
Genes are placed on KEGG's reference pathway by orthology. The organism may not use every step.
Only part of this genome's gene assignments is listed here.
Class: Metabolism > Amino acid metabolism

[Lysine biosynthesis, succinyl-DAP pathway, aspartate => lysine (module M00016, complete in this genome)]
(1) L-Aspartate => 4-Phospho-L-aspartate. ATP + L-Aspartate <=> ADP + 4-Phospho-L-aspartate (R00480, EC 2.7.2.4). Catalysed by aspartate kinase: SR908_10650.
(2) 4-Phospho-L-aspartate => L-Aspartate 4-semialdehyde. L-Aspartate 4-semialdehyde + Orthophosphate + NADP+ <=> 4-Phospho-L-aspartate + NADPH + H+ (R02291, EC 1.2.1.11). Catalysed by aspartate-semialdehyde dehydrogenase: asd (SR908_03005).
(3) L-Aspartate 4-semialdehyde => (2S,4S)-4-Hydroxy-2,3,4,5-tetrahydrodipicolinate. L-Aspartate 4-semialdehyde + Pyruvate <=> (2S,4S)-4-Hydroxy-2,3,4,5-tetrahydrodipicolinate + H2O (R10147, EC 4.3.3.7). Catalysed by 4-hydroxy-tetrahydrodipicolinate synthase: dapA (SR908_05025).
(4) (2S,4S)-4-Hydroxy-2,3,4,5-tetrahydrodipicolinate => 2,3,4,5-Tetrahydrodipicolinate. 2,3,4,5-Tetrahydrodipicolinate + NAD+ + H2O <=> (2S,4S)-4-Hydroxy-2,3,4,5-tetrahydrodipicolinate + NADH + H+ (R04198, EC 1.17.1.8). Catalysed by 4-hydroxy-tetrahydrodipicolinate reductase: dapB (SR908_09000). Alternatively: 2,3,4,5-Tetrahydrodipicolinate + NADP+ + H2O <=> (2S,4S)-4-Hydroxy-2,3,4,5-tetrahydrodipicolinate + NADPH + H+ (R04199, EC 1.17.1.8). Catalysed by 4-hydroxy-tetrahydrodipicolinate reductase: dapB.
(5) 2,3,4,5-Tetrahydrodipicolinate => N-Succinyl-2-L-amino-6-oxoheptanedioate. Succinyl-CoA + 2,3,4,5-Tetrahydrodipicolinate + H2O <=> CoA + N-Succinyl-2-L-amino-6-oxoheptanedioate (R04365, EC 2.3.1.117). Catalysed by 2,3,4,5-tetrahydropyridine-2,6-dicarboxylate N-succinyltransferase: dapD (SR908_10315).
(6) N-Succinyl-2-L-amino-6-oxoheptanedioate <=> N-Succinyl-LL-2,6-diaminoheptanedioate. N-Succinyl-LL-2,6-diaminoheptanedioate + 2-Oxoglutarate <=> N-Succinyl-2-L-amino-6-oxoheptanedioate + L-Glutamate (R04475, EC 2.6.1.17). Catalysed by acetylornithine/N-succinyldiaminopimelate aminotransferase: SR908_04985; N-succinyldiaminopimelate aminotransferase: dapC (SR908_10325).
(7) N-Succinyl-LL-2,6-diaminoheptanedioate => LL-2,6-Diaminoheptanedioate. N-Succinyl-LL-2,6-diaminoheptanedioate + H2O <=> Succinate + LL-2,6-Diaminoheptanedioate (R02734, EC 3.5.1.18). Catalysed by succinyl-diaminopimelate desuccinylase: dapE (SR908_10310).
(8) LL-2,6-Diaminoheptanedioate <=> meso-2,6-Diaminoheptanedioate (R02735, EC 5.1.1.7). Catalysed by diaminopimelate epimerase: dapF (SR908_08890).
(9) meso-2,6-Diaminoheptanedioate => L-Lysine. meso-2,6-Diaminoheptanedioate <=> L-Lysine + CO2 (R00451, EC 4.1.1.20). Catalysed by diaminopimelate decarboxylase: lysA (SR908_08895), SR908_12750.

[Further reactions]
meso-2,6-Diaminoheptanedioate => UDP-N-acetylmuramoyl-L-alanyl-gamma-D-glutamyl-meso-2,6-diaminopimelate. ATP + UDP-N-acetylmuramoyl-L-alanyl-D-glutamate + meso-2,6-Diaminoheptanedioate <=> ADP + Orthophosphate + UDP-N-acetylmuramoyl-L-alanyl-gamma-D-glutamyl-meso-2,6-diaminopimelate (R02788, EC 6.3.2.13). Catalysed by UDP-N-acetylmuramoyl-L-alanyl-D-glutamate--2,6-diaminopimelate ligase: SR908_01880.
UDP-N-acetylmuramoyl-L-alanyl-gamma-D-glutamyl-meso-2,6-diaminopimelate => UDP-N-acetylmuramoyl-L-alanyl-D-glutamyl-6-carboxy-L-lysyl-D-alanyl-D-alanine. ATP + UDP-N-acetylmuramoyl-L-alanyl-gamma-D-glutamyl-meso-2,6-diaminopimelate + D-Alanyl-D-alanine <=> ADP + Orthophosphate + UDP-N-acetylmuramoyl-L-alanyl-D-glutamyl-6-carboxy-L-lysyl-D-alanyl-D-alanine (R04617, EC 6.3.2.10). Catalysed by UDP-N-acetylmuramoyl-tripeptide--D-alanyl-D-alanine ligase: murF (SR908_01875).
L-Homoserine <=> L-Aspartate 4-semialdehyde. L-Homoserine + NAD+ <=> L-Aspartate 4-semialdehyde + NADH + H+ (R01773, EC 1.1.1.3). Catalysed by homoserine dehydrogenase: SR908_06015.
L-Homoserine <=> L-Aspartate 4-semialdehyde. L-Homoserine + NADP+ <=> L-Aspartate 4-semialdehyde + NADPH + H+ (R01775, EC 1.1.1.3). Catalysed by homoserine dehydrogenase: SR908_06015.

[Modules complete in this genome]
Lysine biosynthesis, succinyl-DAP pathway, aspartate => lysine (M00016)
